# Cytoskeleton organisation > microfilament network > actin polymerisation > SCAR/WAVE ARP2/3-activating complex > component BRK1

Organism: Quercus lobata
Source: MapMan bin assignment (PLAZA 5.0)

Genes assigned to this bin (1):
- BRK1 (BRICK1)

Identifier: 20.2.2.2.3
Parent bin: Cytoskeleton organisation > microfilament network > actin polymerisation > SCAR/WAVE ARP2/3-activating complex
